Organism: Clostridium bovifaecis. Proteins placed by automatic annotation (unreviewed entries).

Sub-pathway: NH(3) and pyruvate from L-alanine
Step 1 of 1: alanine dehydrogenase (EC 1.4.1.1). Genes: ald (GOM49_02710, A0A6I6EQ35)
  L-alanine + NAD(+) + H2O = pyruvate + NH4(+) + NADH + H(+) [RHEA:18405]

Pathway: L-alanine degradation via dehydrogenase pathway (amino-acid degradation) in Clostridium bovifaecis.
